Valine, leucine and isoleucine degradation in Niabella drilacis DSM 25811
Subsystem of EMBL GEMs Niabella drilacis DSM 25811, a genome-scale metabolic model of Niabella drilacis DSM 25811. It holds 5 reactions and 2 genes.
The model file names no subsystems; reactions are grouped by the subsystem or pathway that their identifiers have in BiGG, VMH, KEGG or MetaCyc, so a group may be only a fragment of its pathway.

1. 3-hydroxyacyl-CoA dehydratase (3-hydroxyisobutyryl-CoA) (mitochondria) (ECOAH12), EC 4.2.1.17
   H2O + 2-Methylprop-2-enoyl-CoA => (S)-3-Hydroxyisobutyryl-CoA  (cytosol)

2. 2 Methylprop 2 enoyl CoA  2 Methylbut 2 enoyl CoA (ECOAH9ir), EC 4.2.1.17
   H2O + Trans-2-Methylbut-2-enoyl-CoA <=> (S)-3-Hydroxy-2-methylbutyryl-CoA  (cytosol)

3. 3 hydroxyacyl CoA dehydrogenase  2 Methylacetoacetyl CoA (HACD9), EC 1.1.1.35
   NAD+ + (S)-3-Hydroxy-2-methylbutyryl-CoA <=> H+ + NADH + 2-Methyl-3-acetoacetyl-CoA  (cytosol)
   Genes: WP_090391556.1

4. 2-Methylacetyl-CoA thiolase (MACCOAT), EC 2.3.1.9
   CoA + 2-Methyl-3-acetoacetyl-CoA => Acetyl-CoA + Propanoyl-CoA  (cytosol)
   Genes: WP_090393342.1

5. 2-oxoisovalerate dehydrogenase (acylating; 3-methyl-2-oxopentanoate) (OIVD3), EC 1.2.1.25
   (S)-3-Methyl-2-oxopentanoate + CoA + NAD+ => CO2 + NADH + 2-Methylbutanoyl-CoA  (cytosol)

Genes: WP_090391556.1, WP_090393342.1